Organism: Mus musculus (translated from human by orthology)

Regulation collected from pathway and interaction resources:
1. Lyn (Tyrosine-protein kinase Lyn) activates [this gene product] [HPRD, InnateDB, KEGG, PhosphoPoint, Wang; PMID 19356729, 7528770, 7612892, 22845063]
2. Syk (Tyrosine-protein kinase SYK) acts on [this gene product] [HPRD, PhosphoPoint, Wang; PMID 8071371]
3. Signalling regulators without a cited paper, each activates [this gene product]: Il4, Klrg1 [Wang]
4. Gata1 (Erythroid transcription factor) induces transcription of [this gene product] [Pavlidis2021; PMID 24639354]
5. Gata2 (Endothelial transcription factor GATA-2) induces transcription of [this gene product] [ARACNe-GTEx, ExTRI, NTNU.Curated, Pavlidis2021, TRRUST, DoRothEA confidence A; PMID 24639354]
6. Pou2f1 induces transcription of [this gene product] [DoRothEA-A, HTRI, HTRIdb, RegNetwork, TRED, DoRothEA confidence A; PMID 12697656]
7. Binding partners, no direction known: Fcer1a [HPRD, Wang; PMID 1535625]

Target: Ms4a2
Identifier: P20490
Protein name: High affinity immunoglobulin epsilon receptor subunit beta